L-arginine biosynthesis in Pseudomonas leptonychotis

Class: Amino-acid biosynthesis. Proteins placed by automatic annotation (unreviewed entries).

Sub-pathway: N(2)-acetyl-L-ornithine from L-glutamate
Step 1 of 4: amino-acid N-acetyltransferase (EC 2.3.1.1). Genes: argA (D8779_08480, A0A4T2A248)
  L-glutamate + acetyl-CoA = N-acetyl-L-glutamate + CoA + H(+) [RHEA:24292]
Step 1 of 4: amino-acid N-acetyltransferase (EC 2.3.1.1); glutamate N-acetyltransferase (EC 2.3.1.35). Genes: argJ (D8779_03305, A0A4T2A132)
  L-glutamate + acetyl-CoA = N-acetyl-L-glutamate + CoA + H(+) [RHEA:24292]
  N(2)-acetyl-L-ornithine + L-glutamate = N-acetyl-L-glutamate + L-ornithine [RHEA:15349]
Step 2 of 4: acetylglutamate kinase (EC 2.7.2.8). Genes: argB (D8779_06390, A0A4V4R8F5)
  N-acetyl-L-glutamate + ATP = N-acetyl-L-glutamyl 5-phosphate + ADP [RHEA:14629]
Step 3 of 4: N-acetyl-gamma-glutamyl-phosphate reductase (EC 1.2.1.38). Genes: argC (D8779_10675, A0A4T2A454)
  N-acetyl-L-glutamate 5-semialdehyde + phosphate + NADP(+) = N-acetyl-L-glutamyl 5-phosphate + NADPH + H(+) [RHEA:21588]
Step 4 of 4: acetylornithine transaminase (EC 2.6.1.11). Genes: argD (D8779_17780, A0A4T1ZSH2)
  N(2)-acetyl-L-ornithine + 2-oxoglutarate = N-acetyl-L-glutamate 5-semialdehyde + L-glutamate [RHEA:18049]

Sub-pathway: carbamoyl phosphate from bicarbonate
Step 1 of 1: carbamoyl-phosphate synthase (glutamine-hydrolyzing) (EC 6.3.5.5). Genes: carA (D8779_14740, A0A4T1ZVB8)
  hydrogencarbonate + L-glutamine + 2 ATP + H2O = carbamoyl phosphate + L-glutamate + 2 ADP + phosphate + 2 H(+) [RHEA:18633]
  L-glutamine + H2O = L-glutamate + NH4(+) [RHEA:15889]
Step 1 of 1: carbamoyl-phosphate synthase (glutamine-hydrolyzing) (EC 6.3.5.5); carbamoyl-phosphate synthase (ammonia) (EC 6.3.4.16). Genes: carB (D8779_14735, A0A4T1ZVS8)
  hydrogencarbonate + L-glutamine + 2 ATP + H2O = carbamoyl phosphate + L-glutamate + 2 ADP + phosphate + 2 H(+) [RHEA:18633]
  hydrogencarbonate + NH4(+) + 2 ATP = carbamoyl phosphate + 2 ADP + phosphate + 2 H(+) [RHEA:18029]

Sub-pathway: L-arginine from L-ornithine and carbamoyl phosphate
Step 2 of 3: argininosuccinate synthase (EC 6.3.4.5). Genes: argG (D8779_00365, A0A4T1ZXD8)
  L-citrulline + L-aspartate + ATP = 2-(N(omega)-L-arginino)succinate + AMP + diphosphate + H(+) [RHEA:10932]
Step 3 of 3: argininosuccinate lyase (EC 4.3.2.1). Genes: argH (D8779_08815, A0A4T2A670)
  2-(N(omega)-L-arginino)succinate = fumarate + L-arginine [RHEA:24020]
